Amino acid metabolism > degradation > cysteine > sulfur dioxygenase
Phyllostachys edulis, MapMan bin assignment (PLAZA 5.0)

Identifier: 4.2.6.2
Parent bin: Amino acid metabolism > degradation > cysteine

Genes assigned to this bin (2):
- PH02Gene31856
- PH02Gene47849
